Organism: Idiomarina tyrosinivorans. Proteins placed by automatic annotation (unreviewed entries).

Member: glycine hydroxymethyltransferase (EC 2.1.2.1). Genes: glyA (CWI84_10645, A0A432ZLE6)
  (6R)-5,10-methylene-5,6,7,8-tetrahydrofolate + glycine + H2O = (6S)-5,6,7,8-tetrahydrofolate + L-serine [RHEA:15481]
Member: methylenetetrahydrofolate dehydrogenase (NADP(+)) (EC 1.5.1.5); methenyltetrahydrofolate cyclohydrolase (EC 3.5.4.9). Genes: folD (CWI84_04825, A0A432ZR40)
  (6R)-5,10-methylene-5,6,7,8-tetrahydrofolate + NADP(+) = (6R)-5,10-methenyltetrahydrofolate + NADPH [RHEA:22812]
  (6R)-5,10-methenyltetrahydrofolate + H2O = (6R)-10-formyltetrahydrofolate + H(+) [RHEA:23700]

Pathway: tetrahydrofolate interconversion (one-carbon metabolism) in Idiomarina tyrosinivorans.
